Pseudomonas chlororaphis subsp. piscium PS5

Carbohydrate-active enzymes of this genome, by CAZy family (locus or protein name [GenBank protein]).
Taxonomy ID: 1513890
Lineage: cellular organisms; Bacteria; Pseudomonadati; Pseudomonadota; Gammaproteobacteria; Pseudomonadales; Pseudomonadaceae; Pseudomonas; Pseudomonas chlororaphis group; Pseudomonas chlororaphis
Glycoside Hydrolases (GH) in 28 proteins; GlycosylTransferases (GT) in 40 proteins; Polysaccharide Lyases (PL) in 3 proteins; Carbohydrate Esterases (CE) in 3 proteins; Auxiliary Activitys (AA) in 2 proteins; Carbohydrate-Binding Modules (CBM) in 8 proteins

GH3
  M5C90_14920 (NagZ) [UQS92789.1]
GH13
  M5C90_31185 (TreC) [UQS89739.1]
GH17
  M5C90_13645 [UQS92165.1]
GH17+GT2
  M5C90_10425 [UQS91660.1]
GH18+CBM12
  M5C90_16030 [UQS92553.1]
GH19
  M5C90_11140 [UQS91774.1]
  M5C90_12615 (fragment) [UQS91993.1]
  M5C90_10885 [UQS91730.1]
  M5C90_15260 [UQS92426.1]
GH23
  M5C90_28220 [UQS89273.1]
  M5C90_17365 [UQS87629.1]
  M5C90_09985 (MltF) [UQS91584.1]
  M5C90_14855 [UQS92357.1]
GH23+CBM50+CBM50
  M5C90_19510 [UQS87967.1]
GH39
  M5C90_32825 [UQS89993.1]
GH50
  M5C90_11405 [UQS91818.1]
GH68
  M5C90_31470 [UQS89787.1]
GH73
  M5C90_13125 (FlgJ) [UQS92078.1]
GH77
  M5C90_20125 (MalQ) [UQS88069.1]
GH78
  M5C90_08820 [UQS91393.1]
GH103
  M5C90_00705 (MltB) [UQS90115.1]
  M5C90_00670 [UQS90110.1]
GH186
  M5C90_06750 [UQS91090.1]
  M5C90_10180 [UQS91617.1]
GHnc
  M5C90_24355 [UQS92849.1]
GT2
  M5C90_20955 (ArnC) [UQS88204.1]
  M5C90_31050 [UQS89719.1]
  M5C90_20710 [UQS88165.1]
  M5C90_20705 [UQS88164.1]
  M5C90_20850 [UQS88187.1]
  M5C90_05530 (PgaC) [UQS90899.1]
  M5C90_09775 (Alg8) [UQS92756.1]
  M5C90_32805 [UQS92915.1]
  M5C90_07060 [UQS91136.1]
  M5C90_06755 (MdoH) [UQS91091.1]
GT2+GT2
  M5C90_13140 [UQS92080.1]
  M5C90_13180 [UQS92084.1]
GT4
  M5C90_32830 [UQS89994.1]
  M5C90_04295 [UQS90700.1]
  M5C90_28350 [UQS89294.1]
  M5C90_04265 [UQS90694.1]
  M5C90_04260 [UQS90693.1]
  M5C90_32820 [UQS89992.1]
  M5C90_04305 [UQS90701.1]
  M5C90_07265 [UQS91167.1]
  M5C90_07205 [UQS91159.1]
  M5C90_07235 [UQS91164.1]
  M5C90_20720 [UQS92821.1]
  M5C90_09360 [UQS91484.1]
GT5
  M5C90_20135 (GlgA) [UQS88071.1]
GT9
  M5C90_07200 (WaaC) [UQS91158.1]
  M5C90_07195 (WaaF) [UQS91157.1]
GT19
  M5C90_10540 (LpxB) [UQS92760.1]
GT30
  M5C90_07330 (WaaA) [UQS91174.1]
GT35
  M5C90_06645 [UQS91070.1]
GT51
  M5C90_02555 (MtgA) [UQS90415.1]
  M5C90_06905 [UQS92734.1]
GT83
  M5C90_20940 (ArnT) [UQS88202.1]
GT119
  M5C90_31715 (FtsW) [UQS92905.1]
  M5C90_00710 (RodA) [UQS92926.1]
GT121
  M5C90_20715 [UQS88166.1]
GTnc
  M5C90_22505 [UQS88438.1]
  M5C90_07250 [UQS91166.1]
  M5C90_13200 (PseG) [UQS92087.1]
PL5
  M5C90_09740 [UQS91544.1]
PL7
  M5C90_02155 [UQS90351.1]
PLnc
  M5C90_28355 (fragment) [UQS89295.1]
CE4
  M5C90_28750 (PuuE) [UQS89359.1]
CE9
  M5C90_10015 (NagA) [UQS91588.1]
CE11
  M5C90_31680 (LpxC) [UQS89823.1]
AA10
  M5C90_22380 [UQS88418.1]
AA10+CBM73
  M5C90_32145 (GbpA) [UQS89896.1]
CBM48+GH13
  M5C90_20130 (TreZ) [UQS88070.1]
  M5C90_20085 (GlgB) [UQS88063.1]
  M5C90_20110 (GlgX) [UQS88067.1]
CBM50
  M5C90_04725 [UQS90773.1]
  M5C90_10625 [UQS91686.1]